KBase model GCF_000018365.1, a genome-scale metabolic model of Thermococcus onnurineus NA1: subsystems with one or two reactions
The model file names no subsystems; reactions are grouped by the subsystem or pathway that their identifiers have in BiGG, VMH, KEGG or MetaCyc, so a group may be only a fragment of its pathway.

Phenylalanine metabolism
1. 2-phenylacetamide amidohydrolase (rxn01843_c0), EC 3.5.1.4
   H2O + H+ + 2-Phenylacetamide <=> NH3 + PACT  (cytosol)
   Genes: TON_RS09815
2. L-Phenylalanine:2-oxoglutarate aminotransferase (rxn00493_c0), EC 2.6.1.1, 2.6.1.5, 2.6.1.57
   2-Oxoglutarate + L-Phenylalanine <=> L-Glutamate + Phenylpyruvate  (cytosol)
   Genes: TON_RS05800 or hisC [TON_RS04535] or TON_RS06550

(aminomethyl)phosphonate degradation
1. diphosphate phosphohydrolase (rxn00001_c0), EC 3.6.1.1
   H2O + PPi => 2 Phosphate + H+  (cytosol)
   Genes: TON_RS09760

Tyrosine metabolism
1. rxn02885 (rxn02885_c0), EC 5.3.2.M1, 5.3.3.-
   2-Hydroxyhepta-2,4-dienedioate => 2-Oxohept-3-enedioate  (cytosol)
   Genes: TON_RS08505

Cysteine Metabolism
1. O3-acetyl-L-serine:thiosulfate 2-amino-2-carboxyethyltransferase (reducing, L-cysteine-forming) (rxn05733_c0), EC 2.5.1.47, 2.5.1.49
   H2S2O3 + O-Acetyl-L-serine + trdrd => Acetate + H+ + Sulfite + L-Cysteine + trdox  (cytosol)
   Genes: TON_RS05120

Transport, Vacuolar
1. H2Ot5 (rxn05319_c0)
   H2O [cytosol] => H2O [extracellular space]
2. GLUt2 (rxn05297_c0)
   L-Glutamate [extracellular space] + H+ [extracellular space] <=> L-Glutamate [cytosol] + H+ [cytosol]
   Genes: TON_RS04610

Purine and Pyrimidine Biosynthesis
1. dihydroorotic acid (menaquinone-8) (rxn08336_c0), EC 1.3.3.1
   S-Dihydroorotate + Menaquinone 8 => Orotate + Menaquinol 8  (cytosol)
   Genes: TON_RS06405 and TON_RS08975

Propanoate metabolism
1. (S)-methylmalonyl-CoA carboxy-lyase (propanoyl-CoA-forming) (rxn00672_c0), EC 4.1.1.41, 4.1.1.94, 7.2.4.3
   H+ + D-methylmalonyl-CoA => CO2 + Propionyl-CoA  (cytosol)
   Genes: TON_RS00190 or TON_RS00205
2. Propanoate:CoA ligase (ADP-forming) (rxn00669_c0), EC 6.2.1.13
   ATP + CoA + Propionate <=> ADP + Phosphate + Propionyl-CoA  (cytosol)
   Genes: TON_RS06640 and acs [TON_RS05600] and TON_RS05110 and TON_RS01705 and TON_RS05105

Peptidoglycan Metabolism
1. Undecaprenyl-diphospho-N-acetylmuramoyl-(N-acetylglucosamine)- (rxn03406_c0), EC 6.3.1.2
   ATP + NH3 + Undecaprenyl-diphospho-N-acetylmuramoyl-(N-acetylglucosamine)-L-alanyl-D-glutamyl-L-lysyl-D-alanyl-D-alanine => ADP + Phosphate + H+ + Undecaprenyl-diphospho-N-acetylmuramoyl-(N-acetylglucosamine)-L-alanyl-D-glutaminyl-L-lysyl-D-alanyl-D-alanine  (cytosol)
   Genes: glnA [TON_RS09025]

Aminobenzoate degradation
1. Acylamide aminohydrolase (rxn03869_c0), EC 3.5.1.4
   H2O + Benzamide => NH3 + Benzoate  (cytosol)
   Genes: TON_RS09815

Synthesis and degradation of ketone bodies
1. acetyl-CoA:acetoacetyl-CoA C-acetyltransferase (thioester-hydrolysing, carboxymethyl-forming) (rxn01454_c0), EC 2.3.3.10, 4.1.3.5
   H2O + Acetyl-CoA + Acetoacetyl-CoA => CoA + H+ + HMG-CoA  (cytosol)
   Genes: TON_RS06580

Pyruvate metabolism
1. ATP:pyruvate,water phosphotransferase (rxn00147_c0), EC 2.7.9.2
   H2O + ATP + Pyruvate => Phosphate + AMP + Phosphoenolpyruvate + 3 H+  (cytosol)
   Genes: ppsA [TON_RS01615]
2. Acetyl phosphate phosphohydrolase (rxn00227_c0), EC 3.6.1.7
   H2O + Acetylphosphate => Phosphate + Acetate + H+  (cytosol)
   Genes: TON_RS07595

Lipoic acid metabolism
1. ATP:lipoate adenylyltransferase (rxn07584_c0), EC 2.7.7.63
   ATP + Lipoate <=> PPi + Lipoyl-AMP  (cytosol)
   Genes: lplA [TON_RS07840]

superpathway of chorismate metabolism
1. GTP 7,8-8,9-dihydrolase (rxn00299_c0), EC 3.5.4.16
   H2O + GTP => Formate + H+ + 7,8-Dihydroneopterin 3'-triphosphate  (cytosol)
   Genes: TON_RS03900
2. 1,4-dihydroxy-2-naphthoate octaprenyltransferase (rxn08333_c0), EC 2.5.1.74
   1-4-Dihydroxy-2-naphthoate + Farnesylfarnesylgeraniol => CO2 + PPi + 2-Demethylmenaquinol 8  (cytosol)

choline-O-sulfate degradation
1. Choline sulfate sulfohydrolase (rxn00756_c0), EC 3.1.6.6
   H2O + Choline sulfate => Sulfate + H+ + Choline  (cytosol)
   Genes: TON_RS08655

Galactose metabolism
1. UDPglucose 4-epimerase (rxn00214_c0), EC 5.1.3.2
   UDP-glucose <=> UDP-galactose  (cytosol)
   Genes: TON_RS09355 and TON_RS04665
2. ATP:D-galactose 1-phosphotransferase (rxn00808_c0), EC 2.7.1.6
   ATP + Galactose <=> ADP + H+ + D-Galactose 1-phosphate  (cytosol)
   Genes: TON_RS06475

Oxidoreduction of electron transfer metabolites
1. NADH dehydrogenase (ubiquinone-8 & 3.5 protons) (rxn10122_c0), EC 1.6.5.3
   NADH [cytosol] + 4.5 H+ [cytosol] + Ubiquinone-8 [cytosol] <=> NAD [cytosol] + 3.5 H+ [extracellular space] + Ubiquinol-8 [cytosol]
   Genes: (TON_RS00670 and cdr [TON_RS01585] and TON_RS01065 and TON_RS06445) or (TON_RS02535 and TON_RS02525 and TON_RS02545 and TON_RS02540 and TON_RS02550 and nuoI [TON_RS02520] and TON_RS02530)

Glutathione metabolism
1. L-cysteinylglycine dipeptidase (rxn00650_c0), EC 3.4.11.1, 3.4.11.2, 3.4.11.23
   H2O + Cys-Gly <=> Glycine + L-Cysteine  (cytosol)
   Genes: map [TON_RS01900] or pepQ [TON_RS03355] or TON_RS07075 or TON_RS07075
2. glutathione gamma-glutamylaminopeptidase (rxn00350_c0), EC 2.3.2.2, 3.4.19.13
   L-Glutamate + Cys-Gly => H2O + GSH  (cytosol)

Vitamin B6 metabolism
1. O-Phospho-4-hydroxy-L-threonine phospho-lyase (adding water) (rxn03446_c0), EC 4.2.3.1
   H2O + 4-(Phosphonooxy)-threonine => Phosphate + 4-Hydroxy-L-threonine  (cytosol)
   Genes: thrC [TON_RS07275] and thrC [TON_RS06240] and TON_RS00870
2. Pyridoxal 5-phosphate synthase (rxn05144_c0)
   L-Glutamine + Glyceraldehyde3-phosphate + D-Ribulose5-phosphate => 3 H2O + Phosphate + Pyridoxal phosphate + L-Glutamate + H+  (cytosol)
   Genes: pdxT [TON_RS09650] or pdxS [TON_RS09645]

Glycerolipid metabolism
1. ATP:glycerol 3-phosphotransferase (rxn00615_c0), EC 2.7.1.30
   ATP + Glycerol <=> ADP + H+ + Glycerol-3-phosphate  (cytosol)
   Genes: glpK [TON_RS01055]
2. Glycerol:NAD+ oxidoreductase (rxn00763_c0), EC 1.1.1.-, 1.1.1.1, 1.1.1.21
   NAD + Glycerol <=> NADH + H+ + D-Glyceraldehyde  (cytosol)
   Genes: TON_RS04780

Carbon fixation in photosynthetic organisms
1. D-Fructose 6-phosphate:D-glyceraldehyde-3-phosphate glycolaldehyde transferase (rxn00785_c0), EC 2.2.1.1
   D-fructose-6-phosphate + Glyceraldehyde3-phosphate <=> D-Xylulose5-phosphate + D-Erythrose4-phosphate  (cytosol)
   Genes: TON_RS05755 or TON_RS05750
2. D-fructose-6-phosphate D-erythrose-4-phosphate-lyase (adding phosphate; acetyl-phosphate-forming) (rxn00548_c0), EC 4.1.2.22
   Phosphate + D-fructose-6-phosphate => H2O + Acetylphosphate + D-Erythrose4-phosphate  (cytosol)

Central Metabolism
1. 2-oxoglutarate synthase (rev) (rxn05939_c0), EC 1.2.7.3
   CO2 + H+ + Succinyl-CoA + Reducedferredoxin <=> CoA + 2-Oxoglutarate + Oxidizedferredoxin  (cytosol)
   Genes: (TON_RS04405 and TON_RS03035 and TON_RS03020) or (TON_RS03025 and TON_RS03010) or (TON_RS04410 and TON_RS03030 and TON_RS03015) or TON_RS03040

Channel-type facilitator
1. potassium transport out via proton antiport (rxn05596_c0), EC 2.A.37.-.-
   H+ [extracellular space] + K+ [cytosol] <=> H+ [cytosol] + K+ [extracellular space]
   Genes: TON_RS01905 or TON_RS08895

Styrene degradation
1. AMID5 (rxn03839_c0), EC 3.5.1.4
   H2O + Acrylamide => NH3 + Acrylate  (cytosol)
   Genes: TON_RS09815

Nucleotide Metabolism
1. adenylate kinase (Inorganic triphosphate) (rxn10052_c0)
   AMP + Triphosphate <=> ADP + PPi  (cytosol)
   Genes: TON_RS04010

superpathway of histidine, purine, and pyrimidine biosynthesis
1. (S)-dihydroorotate:quinone oxidoreductase (rxn08335_c0), EC 1.3.3.1, 1.3.5.2
   S-Dihydroorotate + Ubiquinone-8 => Orotate + Ubiquinol-8  (cytosol)
   Genes: TON_RS06405 and TON_RS08975

Caffeine metabolism
1. rxn07760 (rxn07760_c0), EC 1.13.12.-
   H2O + NADP + Formaldehyde + XAN => NADPH + O2 + H+ + 1-Methylxanthine  (cytosol)
2. rxn07766 (rxn07766_c0), EC 1.13.12.-
   H2O + NADP + Formaldehyde + 1-Methylxanthine => NADPH + O2 + H+ + Theophylline  (cytosol)

Fatty Acid Metabolism
1. Fatty acid oxidation (n-C16:1) (rxn10663_c0)
   7 H2O + ATP + 7 NAD + 8 CoA + 6 FAD + hexadecenoate => 7 NADH + PPi + AMP + 8 Acetyl-CoA + 2 H+ + 6 FADH2  (cytosol)
2. stearoyl-CoA desaturase (n-C18:0CoA -> n-C18:1CoA) (rxn09458_c0)
   2 H2O + NADP + Octadecenoyl-CoA => NADPH + O2 + 2 H+ + strcoa  (cytosol)

Threonine and Lysine Metabolism
1. diaminopimelate dehydrogenase (rxn10484_c0)
   NADPH + NH3 + 2 H+ + tetrahydrodipicolinate => NADP + meso-2,6-Diaminopimelate  (cytosol)

beta-Alanine metabolism
1. beta-alanine:2-oxoglutarate aminotransferase (rxn00657_c0), EC 2.6.1.19, 2.6.1.55
   L-Glutamate + 3-Oxopropanoate => 2-Oxoglutarate + beta-Alanine  (cytosol)
2. (R)-Pantoate:beta-alanine ligase (AMP-forming) (rxn01791_c0), EC 6.3.2.1
   ATP + beta-Alanine + Pantoate => PPi + AMP + 2 H+ + PAN  (cytosol)

Valine, leucine, and isoleucine metabolism
1. 3-isopropylmalate dehydrogenase (rxn13022_c0)
   NAD + 2-Isopropylmalate => NADH + CO2 + 4MOP  (cytosol)
2. acyl-CoA dehydrogenase (isovaleryl-CoA) (rxn13659_c0), EC 1.3.99.10
   NADH + H+ + Dimethylacryloyl-CoA => NAD + Isovaleryl-CoA  (cytosol)

Fatty acid synthesis
1. Fatty acid biosynthesis (n-C18:0) (rxn10954_c0)
   8 H2O + 16 NADP + 7 CO2 + 7 ACP + Octadecanoyl-ACP => 16 NADPH + 15 H+ + Acetoacetyl-ACP + 7 Malonyl-acyl-carrierprotein-  (cytosol)

Transport, extracellular
1. calcium transport in/out via proton antiporter (rxn05514_c0), EC 2.A.19.-.-
   Ca2+ [extracellular space] + H+ [cytosol] => Ca2+ [cytosol] + H+ [extracellular space]

L-isoleucine degradation I
1. (S)-3-methyl-2-oxopentanoate:NAD+ 2-oxidoreductase (CoA-methylbutanoylating) (rxn02269_c0), EC 1.2.1.-, 1.2.1.25
   NAD + CoA + 3MOP => NADH + CO2 + 2-Methylbutyryl-CoA  (cytosol)

Teichoic acid biosynthesis
1. trans-hexaprenyltranstransferase (rxn03891_c0), EC 2.5.1.-, 2.5.1.30
   Isopentenyldiphosphate + all-trans-Hexaprenyl diphosphate => PPi + H+ + all-trans-Heptaprenyl diphosphate  (cytosol)

trehalose biosynthesis I
1. UDPglucose:D-glucose-6-phosphate 1-alpha-D-glucosyltransferase (rxn00605_c0), EC 2.4.1.15
   UDP + Trehalose 6-phosphate => UDP-glucose + D-glucose-6-phosphate  (cytosol)

Alternate Carbon Metabolism
1. allantoate amidohydrolase (rxn08114_c0), EC 3.5.3.9
   CO2 + 2 NH3 + Ureidoglycolate => 2 H2O + 2 H+ + Allantoate  (cytosol)

D-Alanine metabolism
1. D-AlanineD-Alanine ligase (ADP-forming) (rxn00851_c0), EC 6.3.2.4
   ATP + 2 D-Alanine => ADP + Phosphate + H+ + Ala-Ala  (cytosol)

Citrate cycle (TCA cycle)
1. Succinate:CoA ligase (GDP-forming) (rxn00306_c0), EC 6.2.1.4
   CoA + Succinate + GTP => Phosphate + GDP + Succinyl-CoA  (cytosol)
2. Pyruvate:carbon-dioxide ligase (ADP-forming) (rxn00250_c0), EC 6.4.1.1
   ATP + Pyruvate + H2CO3 => ADP + Phosphate + Oxaloacetate + H+  (cytosol)

Chloroalkane and chloroalkene degradation
1. Formaldehyde:NAD+ oxidoreductase (rxn00429_c0), EC 1.2.1.46
   H2O + NAD + Formaldehyde => NADH + Formate + 2 H+  (cytosol)

superpathway of branched chain amino acid biosynthesis
1. ketol-acid reductoisomerase (2-Acetolactate) (rxn08764_c0), EC 1.1.1.86
   NADPH + H+ + 2-Aceto-2-hydroxybutanoate => NADP + 2,3-Dihydroxy-3-methylvalerate  (cytosol)

Lipid A-core biosynthesis (E. coli K-12)
1. heptosyltransferase I (LPS core synthesis) (rxn08710_c0), EC 2.4.-.-
   3 H+ + kdo2-lipid a + ADP-L-glycero-D-manno-heptose => ADP + heptosyl-kdo2-lipidA  (cytosol)
2. heptosyltransferase II (LPS core synthesis) (rxn08711_c0), EC 2.-.-.-
   ADP-L-glycero-D-manno-heptose + heptosyl-kdo2-lipidA => ADP + heptosyl-heptosyl-kdo2-lipidA  (cytosol)

L-lysine biosynthesis I
1. L-Aspartate-4-semialdehyde hydro-lyase (adding pyruvate and cyclizing) (rxn01644_c0), EC 4.2.1.52
   Pyruvate + L-Aspartate4-semialdehyde => 2 H2O + H+ + Dihydrodipicolinate  (cytosol)

heptadecane biosynthesis
1. stearate-[acyl-carrier-protein] ligase (rxn08019_c0), EC 6.2.1.20
   ATP + ocdca + ACP => PPi + AMP + 2 H+ + Octadecanoyl-ACP  (cytosol)

Starch and sucrose metabolism
1. alpha,alpha-Trehalose-6-phosphate phosphoglucohydrolase (rxn00606_c0), EC 3.2.1.122, 3.2.1.93
   D-Glucose + D-glucose-6-phosphate => H2O + Trehalose 6-phosphate  (cytosol)

Nucleotides and nucleic acids
1. uricase (rxn09370_c0), EC 1.7.3.3
   CO2 + H2O2 + H+ + Allantoin => 2 H2O + O2 + Urate  (cytosol)

superpathway of (Kdo)2-lipid A biosynthesis
1. D-arabinose-5-phosphate aldose-ketose-isomerase (rxn01117_c0), EC 5.3.1.13
   D-Ribulose5-phosphate => D-Arabinose5-phosphate  (cytosol)

Proline Metabolism
1. D1-pyrroline-5-carboxylate dehydrogenase, mitochondrial (rxn09487_c0)
   NADPH + L-Glutamate + 2 H+ => H2O + NADP + L-Glutamate5-semialdehyde  (cytosol)

superpathway of purine nucleotides de novo biosynthesis II
1. glycinamide ribonucleotide transformylase (rxn04783_c0), EC 2.1.2.-
   ATP + Formate + GAR => ADP + Phosphate + H+ + N-Formyl-GAR  (cytosol)

Toluene degradation
1. 4-Hydroxybenzaldehyde:NADP+ oxidoreductase (rxn00958_c0), EC 1.2.1.7
   H2O + NADP + p-Hydroxybenzaldehyde => NADPH + 2 H+ + 4-Hydroxybenzoate  (cytosol)

Sulfur metabolism
1. Methanethiol:oxygen oxidoreductase (rxn01350_c0), EC 1.8.3.4
   H2O2 + Formaldehyde + H+ + H2S => H2O + O2 + MTTL  (cytosol)